EMBL GEMs Streptomyces lydicus 103: Cell Envelope Biosynthesis
Organism: Streptomyces lydicus 103
122 reactions and 57 genes.
The model file names no subsystems; reactions are grouped by the subsystem or pathway that their identifiers have in BiGG, VMH, KEGG or MetaCyc, so a group may be only a fragment of its pathway.

1. 3-oxoacyl-[acyl-carrier-protein] reductase (n-C4:0) (3OAR40), EC 1.1.1.100
   Acetoacetyl-ACP + H+ + NADPH <=> (3R)-3-Hydroxyacyl-[acyl-carrier protein] + NADP+  (cytosol)
   Genes: fabG [WP_033268562_1] or WP_069567098.1 or WP_069567995.1 or WP_069573581.1 or WP_079145515.1

2. 3-hydroxyacyl-[acyl-carrier-protein] dehydratase (n-C4:0) (3HAD40), EC 4.2.1.58
   (3R)-3-Hydroxyacyl-[acyl-carrier protein] => But-2-enoyl-[acyl-carrier protein] + H2O  (cytosol)

3. Enoyl-[acyl-carrier-protein] reductase (NADH) (n-C4:0) (EAR40x), EC 2.3.1.-
   But-2-enoyl-[acyl-carrier protein] + H+ + NADH => Butyryl-ACP (n-C4:0ACP) + NAD+  (cytosol)
   Genes: WP_069569421.1

4. 3-oxoacyl-[acyl-carrier-protein] synthase (n-C6:0) (3OAS60), EC 2.3.1.86
   Butyryl-ACP (n-C4:0ACP) + H+ + Malonyl-[acyl-carrier protein] => 3-Oxohexanoyl-[acyl-carrier protein] + Acyl carrier protein + CO2  (cytosol)
   Genes: WP_069567873.1 or BXT88_RS25665 [WP_069572033_1] or WP_069573232.1

5. 3-oxoacyl-[acyl-carrier-protein] reductase (n-C6:0) (3OAR60), EC 2.3.1.86
   3-Oxohexanoyl-[acyl-carrier protein] + H+ + NADPH <=> (R)-3-Hydroxyhexanoyl-[acyl-carrier protein] + NADP+  (cytosol)
   Genes: fabG [WP_033268562_1] or WP_069567098.1 or WP_069567995.1 or WP_069573581.1 or WP_079145515.1

6. 3-hydroxyacyl-[acyl-carrier-protein] dehydratase (n-C6:0) (3HAD60), EC 4.2.1.59
   (R)-3-Hydroxyhexanoyl-[acyl-carrier protein] => H2O + Trans-Hex-2-enoyl-[acyl-carrier protein]  (cytosol)

7. Enoyl-[acyl-carrier-protein] reductase (NADH) (n-C6:0) (EAR60x), EC 2.3.1.-
   H+ + NADH + Trans-Hex-2-enoyl-[acyl-carrier protein] => Hexanoyl-ACP (n-C6:0ACP) + NAD+  (cytosol)
   Genes: WP_069569421.1

8. 3-oxoacyl-[acyl-carrier-protein] synthase (n-C8:0) (3OAS80), EC 2.3.1.86
   H+ + Hexanoyl-ACP (n-C6:0ACP) + Malonyl-[acyl-carrier protein] => 3-Oxooctanoyl-[acyl-carrier protein] + Acyl carrier protein + CO2  (cytosol)
   Genes: WP_069567873.1 or BXT88_RS25665 [WP_069572033_1] or WP_069573232.1

9. 3-oxoacyl-[acyl-carrier-protein] reductase (n-C8:0) (3OAR80), EC 2.3.1.86
   3-Oxooctanoyl-[acyl-carrier protein] + H+ + NADPH <=> (R)-3-Hydroxyoctanoyl-[acyl-carrier protein] + NADP+  (cytosol)
   Genes: fabG [WP_033268562_1] or WP_069567098.1 or WP_069567995.1 or WP_069573581.1 or WP_079145515.1

10. 3-hydroxyacyl-[acyl-carrier-protein] dehydratase (n-C8:0) (3HAD80), EC 4.2.1.59
   (R)-3-Hydroxyoctanoyl-[acyl-carrier protein] => H2O + Trans-Oct-2-enoyl-[acyl-carrier protein]  (cytosol)

11. Enoyl-[acyl-carrier-protein] reductase (NADH) (n-C8:0) (EAR80x), EC 2.3.1.-
   H+ + NADH + Trans-Oct-2-enoyl-[acyl-carrier protein] => NAD+ + Octanoyl-ACP (n-C8:0ACP)  (cytosol)
   Genes: WP_069569421.1

12. 3-oxoacyl-[acyl-carrier-protein] synthase (n-C10:0) (3OAS100), EC 2.3.1.86
   H+ + Malonyl-[acyl-carrier protein] + Octanoyl-ACP (n-C8:0ACP) => 3-Oxodecanoyl-[acyl-carrier protein] + Acyl carrier protein + CO2  (cytosol)
   Genes: WP_069567873.1 or BXT88_RS25665 [WP_069572033_1] or WP_069573232.1

13. 3-oxoacyl-[acyl-carrier-protein] reductase (n-C10:0) (3OAR100), EC 2.3.1.86
   3-Oxodecanoyl-[acyl-carrier protein] + H+ + NADPH <=> (R)-3-Hydroxydecanoyl-[acyl-carrier protein] + NADP+  (cytosol)
   Genes: fabG [WP_033268562_1] or WP_069567098.1 or WP_069567995.1 or WP_069573581.1 or WP_079145515.1

14. 3-hydroxyacyl-[acyl-carrier-protein] dehydratase (n-C10:0) (3HAD100), EC 4.2.1.59
   (R)-3-Hydroxydecanoyl-[acyl-carrier protein] => H2O + Trans-Dec-2-enoyl-[acyl-carrier protein]  (cytosol)

15. Enoyl-[acyl-carrier-protein] reductase (NADH) (n-C10:0) (EAR100x), EC 2.3.1.-
   H+ + NADH + Trans-Dec-2-enoyl-[acyl-carrier protein] => Decanoyl-ACP (n-C10:0ACP) + NAD+  (cytosol)
   Genes: WP_069569421.1

16. 3-oxoacyl-[acyl-carrier-protein] synthase (n-C12:0) (3OAS120), EC 2.3.1.86
   Decanoyl-ACP (n-C10:0ACP) + H+ + Malonyl-[acyl-carrier protein] => 3-Oxododecanoyl-[acyl-carrier protein] + Acyl carrier protein + CO2  (cytosol)
   Genes: WP_069567873.1 or BXT88_RS25665 [WP_069572033_1] or WP_069573232.1

17. 3-oxoacyl-[acyl-carrier-protein] reductase (n-C12:0) (3OAR120), EC 2.3.1.86
   3-Oxododecanoyl-[acyl-carrier protein] + H+ + NADPH <=> (R)-3-Hydroxydodecanoyl-[acyl-carrier protein] + NADP+  (cytosol)
   Genes: fabG [WP_033268562_1] or WP_069567098.1 or WP_069567995.1 or WP_069573581.1 or WP_079145515.1

18. 3-hydroxyacyl-[acyl-carrier-protein] dehydratase (n-C12:0) (3HAD120), EC 4.2.1.59
   (R)-3-Hydroxydodecanoyl-[acyl-carrier protein] => H2O + Trans-Dodec-2-enoyl-[acyl-carrier protein]  (cytosol)

19. Enoyl-[acyl-carrier-protein] reductase (NADH) (n-C12:0) (EAR120x), EC 2.3.1.-
   H+ + NADH + Trans-Dodec-2-enoyl-[acyl-carrier protein] => Dodecanoyl-ACP (n-C12:0ACP) + NAD+  (cytosol)
   Genes: WP_069569421.1

20. 3-oxoacyl-[acyl-carrier-protein] synthase (n-C14:0) (3OAS140), EC 2.3.1.86
   Dodecanoyl-ACP (n-C12:0ACP) + H+ + Malonyl-[acyl-carrier protein] => 3-Oxotetradecanoyl-[acyl-carrier protein] + Acyl carrier protein + CO2  (cytosol)
   Genes: WP_069567873.1 or BXT88_RS25665 [WP_069572033_1] or WP_069573232.1

21. 3-oxoacyl-[acyl-carrier-protein] reductase (n-C14:0) (3OAR140), EC 2.3.1.86
   3-Oxotetradecanoyl-[acyl-carrier protein] + H+ + NADPH <=> (R)-3-Hydroxytetradecanoyl-[acyl-carrier protein] + NADP+  (cytosol)
   Genes: fabG [WP_033268562_1] or WP_069567098.1 or WP_069567995.1 or WP_069573581.1 or WP_079145515.1

22. 3-hydroxyacyl-[acyl-carrier-protein] dehydratase (n-C14:0) (3HAD140), EC 4.2.1.59
   (R)-3-Hydroxytetradecanoyl-[acyl-carrier protein] => H2O + Trans-Tetradec-2-enoyl-[acyl-carrier protein]  (cytosol)

23. Enoyl-[acyl-carrier-protein] reductase (NADH) (n-C14:0) (EAR140x), EC 2.3.1.-
   H+ + NADH + Trans-Tetradec-2-enoyl-[acyl-carrier protein] => Myristoyl-ACP (n-C14:0ACP) + NAD+  (cytosol)
   Genes: WP_069569421.1

24. 3-oxoacyl-[acyl-carrier-protein] synthase (n-C16:0) (3OAS160), EC 2.3.1.86
   H+ + Malonyl-[acyl-carrier protein] + Myristoyl-ACP (n-C14:0ACP) => 3-Oxohexadecanoyl-[acyl-carrier protein] + Acyl carrier protein + CO2  (cytosol)
   Genes: WP_069567873.1 or BXT88_RS25665 [WP_069572033_1] or WP_069573232.1

25. 3-oxoacyl-[acyl-carrier-protein] reductase (n-C16:0) (3OAR160), EC 2.3.1.86
   3-Oxohexadecanoyl-[acyl-carrier protein] + H+ + NADPH <=> R-3-hydroxypalmitoyl-[acyl-carrier protein] + NADP+  (cytosol)
   Genes: fabG [WP_033268562_1] or WP_069567098.1 or WP_069567995.1 or WP_069573581.1 or WP_079145515.1

26. 3-hydroxyacyl-[acyl-carrier-protein] dehydratase (n-C16:0) (3HAD160), EC 4.2.1.59
   R-3-hydroxypalmitoyl-[acyl-carrier protein] => H2O + Trans-Hexadec-2-enoyl-[acyl-carrier protein]  (cytosol)

27. Enoyl-[acyl-carrier-protein] reductase (NADH) (n-C16:0) (EAR160x), EC 1.3.1.9
   H+ + NADH + Trans-Hexadec-2-enoyl-[acyl-carrier protein] => NAD+ + Palmitoyl-ACP (n-C16:0ACP)  (cytosol)
   Genes: WP_069569421.1

28. 3-oxoacyl-[acyl-carrier-protein] synthase (n-C18:0) (3OAS180), EC 2.3.1.41
   H+ + Malonyl-[acyl-carrier protein] + Palmitoyl-ACP (n-C16:0ACP) => 3-Oxooctadecanoyl-[acyl-carrier protein] + Acyl carrier protein + CO2  (cytosol)
   Genes: WP_069567873.1 or BXT88_RS25665 [WP_069572033_1] or WP_069573232.1

29. 3-oxoacyl-[acyl-carrier-protein] reductase (n-C18:0) (3OAR180), EC 1.1.1.100
   3-Oxooctadecanoyl-[acyl-carrier protein] + H+ + NADPH <=> (R)-3-Hydroxyoctadecanoyl-[acyl-carrier protein] + NADP+  (cytosol)
   Genes: fabG [WP_033268562_1] or WP_069567098.1 or WP_069567995.1 or WP_069573581.1 or WP_079145515.1

30. 3-hydroxyacyl-[acyl-carrier-protein] dehydratase (n-C18:0) (3HAD180), EC 4.2.1.61
   (R)-3-Hydroxyoctadecanoyl-[acyl-carrier protein] => H2O + Trans-octadec-2-enoyl-[acyl-carrier protein]  (cytosol)

31. Enoyl-[acyl-carrier-protein] reductase (NADH) (n-C18:0) (EAR180x), EC 1.3.1.9
   H+ + NADH + Trans-octadec-2-enoyl-[acyl-carrier protein] => NAD+ + Octadecanoyl-ACP (n-C18:0ACP)  (cytosol)
   Genes: WP_069569421.1

32. Acyl-[acyl-carrier-protein] synthetase (n-C14:0) (AACPS1), EC 6.2.1.20
   Acyl carrier protein + ATP + Tetradecanoate (n-C14:0) => AMP + Myristoyl-ACP (n-C14:0ACP) + Diphosphate  (cytosol)
   Genes: WP_069566840.1

33. Acyl-[acyl-carrier-protein] synthetase  (n-C14:1) (AACPS2), EC 6.2.1.20
   Acyl carrier protein + ATP + Tetradecenoate (n-C14:1) => AMP + Diphosphate + Cis-tetradec-7-enoyl-[acyl-carrier protein] (n-C14:1)  (cytosol)
   Genes: WP_069566840.1

34. 3-oxoacyl-[acyl-carrier-protein] synthase (n-C16:1) (3OAS161), EC 2.3.1.41
   H+ + Malonyl-[acyl-carrier protein] + Cis-tetradec-7-enoyl-[acyl-carrier protein] (n-C14:1) => 3-oxo-cis-palm-9-eoyl-[acyl-carrier protein] + Acyl carrier protein + CO2  (cytosol)
   Genes: WP_069567873.1 or BXT88_RS25665 [WP_069572033_1] or WP_069573232.1

35. 3-oxoacyl-[acyl-carrier-protein] reductase (n-C16:1) (3OAR161), EC 1.1.1.100
   3-oxo-cis-palm-9-eoyl-[acyl-carrier protein] + H+ + NADPH => (R)-3-hydroxy-cis-palm-9-eoyl-[acyl-carrier protein] + NADP+  (cytosol)
   Genes: fabG [WP_033268562_1] or WP_069567098.1 or WP_069567995.1 or WP_069573581.1 or WP_079145515.1

36. 3-hydroxyacyl-[acyl-carrier-protein] dehydratase (n-C16:1) (3HAD161), EC 4.2.1.61
   (R)-3-hydroxy-cis-palm-9-eoyl-[acyl-carrier protein] => H2O + Trans-3-cis-9-palmitoleoyl-[acyl-carrier protein]  (cytosol)

37. Enoyl-[acyl-carrier-protein] reductase (NADH) (n-C16:1) (EAR161x), EC 1.3.1.9
   H+ + NADH + Trans-3-cis-9-palmitoleoyl-[acyl-carrier protein] => Cis-hexadec-9-enoyl-[acyl-carrier protein] (n-C16:1) + NAD+  (cytosol)
   Genes: WP_069569421.1

38. 3-oxoacyl-[acyl-carrier-protein] synthase (n-C18:1) (3OAS181), EC 2.3.1.179
   H+ + Cis-hexadec-9-enoyl-[acyl-carrier protein] (n-C16:1) + Malonyl-[acyl-carrier protein] => 3-oxo-cis-vacc-11-enoyl-[acyl-carrier protein] + Acyl carrier protein + CO2  (cytosol)
   Genes: WP_069567873.1 or BXT88_RS25665 [WP_069572033_1] or WP_069573232.1

39. 3-oxoacyl-[acyl-carrier-protein] reductase (n-C18:1) (3OAR181), EC 1.1.1.100
   3-oxo-cis-vacc-11-enoyl-[acyl-carrier protein] + H+ + NADPH => (R)-3-hydroxy-cis-vacc-11-enoyl-[acyl-carrier protein] + NADP+  (cytosol)
   Genes: fabG [WP_033268562_1] or WP_069567098.1 or WP_069567995.1 or WP_069573581.1 or WP_079145515.1

40. 3-hydroxyacyl-[acyl-carrier-protein] dehydratase (n-C18:1) (3HAD181), EC 4.2.1.61
   (R)-3-hydroxy-cis-vacc-11-enoyl-[acyl-carrier protein] => H2O + Trans-3-cis-11-vacceoyl-[acyl-carrier protein]  (cytosol)

41. Enoyl-[acyl-carrier-protein] reductase (NADH) (n-C18:1) (EAR181x), EC 1.3.1.9
   H+ + NADH + Trans-3-cis-11-vacceoyl-[acyl-carrier protein] => NAD+ + Cis-octadec-11-enoyl-[acyl-carrier protein] (n-C18:1)  (cytosol)
   Genes: WP_069569421.1

42. Acyl-[acyl-carrier-protein] synthetase  (n-C16:0) (AACPS3), EC 6.2.1.20
   Acyl carrier protein + ATP + Hexadecanoate (n-C16:0) => AMP + Palmitoyl-ACP (n-C16:0ACP) + Diphosphate  (cytosol)
   Genes: WP_069566840.1

43. Acyl-[acyl-carrier-protein] synthetase  (n-C16:1) (AACPS4)
   Acyl carrier protein + ATP + Hexadecenoate (n-C16:1) => AMP + Cis-hexadec-9-enoyl-[acyl-carrier protein] (n-C16:1) + Diphosphate  (cytosol)
   Genes: WP_069566840.1

44. Acyl-[acyl-carrier-protein] synthetase  (n-C18:1) (AACPS5)
   Acyl carrier protein + ATP + Octadecenoate (n-C18:1) => AMP + Cis-octadec-11-enoyl-[acyl-carrier protein] (n-C18:1) + Diphosphate  (cytosol)
   Genes: WP_069566840.1

45. Acyl-[acyl-carrier-protein] synthetase  (n-C18:0) (AACPS6), EC 6.2.1.20
   Acyl carrier protein + ATP + Octadecanoate (n-C18:0) => AMP + Octadecanoyl-ACP (n-C18:0ACP) + Diphosphate  (cytosol)
   Genes: WP_069566840.1

46. Acyl-[acyl-carrier-protein] synthetase  (n-C12:0) (AACPS7), EC 6.2.1.
   Acyl carrier protein + ATP + Dodecanoate (n-C12:0) => AMP + Dodecanoyl-ACP (n-C12:0ACP) + Diphosphate  (cytosol)
   Genes: WP_069566840.1

47. Acyl-[acyl-carrier-protein] synthetase  (n-C10:0) (AACPS8), EC 6.2.1.20
   Acyl carrier protein + ATP + Decanoate (n-C10:0) => AMP + Decanoyl-ACP (n-C10:0ACP) + Diphosphate  (cytosol)
   Genes: WP_069566840.1

48. Acyl-[acyl-carrier-protein] synthetase  (n-C8:0) (AACPS9), EC 6.2.1.
   Acyl carrier protein + ATP + Octanoate (n-C8:0) => AMP + Octanoyl-ACP (n-C8:0ACP) + Diphosphate  (cytosol)
   Genes: WP_069566840.1

49. Trans-2-decenoyl-ACP isomerase (T2DECAI)
   Trans-Dec-2-enoyl-[acyl-carrier protein] <=> Cis-dec-3-enoyl-[acyl-carrier protein] (n-C10:1)  (cytosol)

50. 3-oxoacyl-[acyl-carrier-protein] synthase (n-C12:1) (3OAS121), EC 2.3.1.41
   Cis-dec-3-enoyl-[acyl-carrier protein] (n-C10:1) + H+ + Malonyl-[acyl-carrier protein] => 3-oxo-cis-dodec-5-enoyl-[acyl-carrier protein] + Acyl carrier protein + CO2  (cytosol)
   Genes: WP_069567873.1 or BXT88_RS25665 [WP_069572033_1] or WP_069573232.1

51. 3-oxoacyl-[acyl-carrier-protein] reductase (n-C12:1) (3OAR121), EC 1.1.1.100
   3-oxo-cis-dodec-5-enoyl-[acyl-carrier protein] + H+ + NADPH => (R)-3-hydroxy-cis-dodec-5-enoyl-[acyl-carrier protein] + NADP+  (cytosol)
   Genes: fabG [WP_033268562_1] or WP_069567098.1 or WP_069567995.1 or WP_069573581.1 or WP_079145515.1

52. 3-hydroxyacyl-[acyl-carrier-protein] dehydratase (n-C12:1) (3HAD121), EC 4.2.1.61
   (R)-3-hydroxy-cis-dodec-5-enoyl-[acyl-carrier protein] => H2O + Trans-3-cis-5-dodecenoyl-[acyl-carrier protein]  (cytosol)

53. Enoyl-[acyl-carrier-protein] reductase (NADH) (n-C12:1) (EAR121x), EC 1.3.1.9
   H+ + NADH + Trans-3-cis-5-dodecenoyl-[acyl-carrier protein] => Cis-dodec-5-enoyl-[acyl-carrier protein] (n-C12:1) + NAD+  (cytosol)
   Genes: WP_069569421.1

54. 3-oxoacyl-[acyl-carrier-protein] synthase (n-C14:1) (3OAS141), EC 2.3.1.41
   Cis-dodec-5-enoyl-[acyl-carrier protein] (n-C12:1) + H+ + Malonyl-[acyl-carrier protein] => 3-oxo-cis-myristol-7-eoyl-[acyl-carrier protein] + Acyl carrier protein + CO2  (cytosol)
   Genes: WP_069567873.1 or BXT88_RS25665 [WP_069572033_1] or WP_069573232.1

55. 3-oxoacyl-[acyl-carrier-protein] reductase (n-C14:1) (3OAR141), EC 1.1.1.100
   3-oxo-cis-myristol-7-eoyl-[acyl-carrier protein] + H+ + NADPH => (R)-3-hydroxy-cis-myristol-7-eoyl-[acyl-carrier protein] + NADP+  (cytosol)
   Genes: fabG [WP_033268562_1] or WP_069567098.1 or WP_069567995.1 or WP_069573581.1 or WP_079145515.1

56. 3-hydroxyacyl-[acyl-carrier-protein] dehydratase (n-C14:1) (3HAD141), EC 4.2.1.61
   (R)-3-hydroxy-cis-myristol-7-eoyl-[acyl-carrier protein] => H2O + Trans-3-cis-7-myristoleoyl-[acyl-carrier protein]  (cytosol)

57. Enoyl-[acyl-carrier-protein] reductase (NADH) (n-C14:1) (EAR141x), EC 1.3.1.9
   H+ + NADH + Trans-3-cis-7-myristoleoyl-[acyl-carrier protein] => NAD+ + Cis-tetradec-7-enoyl-[acyl-carrier protein] (n-C14:1)  (cytosol)
   Genes: WP_069569421.1

58. D-alanine-D-alanine ligase (reversible) (ALAALAr), EC 6.3.2.4
   2 D-Alanine + ATP <=> ADP + D-Alanyl-D-alanine + H+ + Phosphate  (cytosol)
   Genes: WP_069571238.1 or WP_069571699.1

59. UDP-N-acetylmuramoyl-L-alanyl-D-glutamyl-meso-2,6-diaminopimeloyl-D-alanyl-D-alanine synthetase (UGMDDS), EC 6.3.2.10
   D-Alanyl-D-alanine + ATP + UDP-N-acetylmuramoyl-L-alanyl-D-gamma-glutamyl-meso-2,6-diaminopimelate => ADP + H+ + Phosphate + UDP-N-acetylmuramoyl-L-alanyl-D-glutamyl-meso-2,6-diaminopimeloyl-D-alanyl-D-alanine  (cytosol)
   Genes: WP_069568180.1

60. Phospho-N-acetylmuramoyl-pentapeptide-transferase (meso-2,6-diaminopimelate) (PAPPT3), EC 2.7.8.13
   Undecaprenyl phosphate + UDP-N-acetylmuramoyl-L-alanyl-D-glutamyl-meso-2,6-diaminopimeloyl-D-alanyl-D-alanine => Undecaprenyl-diphospho-N-acetylmuramoyl-L-alanyl-D-glutamyl-meso-2,6-diaminopimeloyl-D-alanyl-D-alanine + UMP  (cytosol)
   Genes: mraY [WP_033269432_1]

61. UDP-N-acetylglucosamine-N-acetylmuramyl-(pentapeptide)pyrophosphoryl-undecaprenol N-acetylglucosamine transferase (UAGPT3), EC 2.4.1.227
   UDP-N-acetyl-D-glucosamine + Undecaprenyl-diphospho-N-acetylmuramoyl-L-alanyl-D-glutamyl-meso-2,6-diaminopimeloyl-D-alanyl-D-alanine => H+ + Undecaprenyl-diphospho-N-acetylmuramoyl-(N-acetylglucosamine)-L-ala-D-glu-meso-2,6-diaminopimeloyl-D-ala-D-ala + UDP  (cytosol)
   Genes: WP_069568182.1

62. PBP substrate translocator (UAAGMDt)
   Undecaprenyl-diphospho-N-acetylmuramoyl-(N-acetylglucosamine)-L-ala-D-glu-meso-2,6-diaminopimeloyl-D-ala-D-ala [cytosol] <=> Undecaprenyl-diphospho-N-acetylmuramoyl-(N-acetylglucosamine)-L-ala-D-glu-meso-2,6-diaminopimeloyl-D-ala-D-ala [extracellular space]
   Genes: WP_069569132.1

63. Murein polymerizing transglycosylase 2 (three linked units) (MPTG2ex)
   Two linked disacharide pentapeptide murein units (uncrosslinked, middle of chain) + Undecaprenyl-diphospho-N-acetylmuramoyl-(N-acetylglucosamine)-L-ala-D-glu-meso-2,6-diaminopimeloyl-D-ala-D-ala => H+ + Three linked disacharide pentapeptide murein units (uncrosslinked, middle of chain) + Undecaprenyl diphosphate  (extracellular space)
   Genes: WP_069572201.1

64. Murein crosslinking transpeptidase 1A:(A2pm->D-ala) (periplasm) (MCTP2Aex)
   Three linked disacharide pentapeptide murein units (uncrosslinked, middle of chain) => 2 D-Alanine + Three disacharide linked murein units (pentapeptide crosslinked tetrapeptide (A2pm->D-ala) tetrapeptide corsslinked tetrapeptide (A2pm->D-ala)) (middle of chain)  (extracellular space)
   Genes: WP_069572201.1

65. Murein D,D-carboxypeptidase (murein5px4px4p) (periplasm) (MDDCP2ex), EC 3.4.16.4
   H2O + Three disacharide linked murein units (pentapeptide crosslinked tetrapeptide (A2pm->D-ala) tetrapeptide corsslinked tetrapeptide (A2pm->D-ala)) (middle of chain) => D-Alanine + Three disacharide linked murein units (tetrapeptide crosslinked tetrapeptide (A2pm->D-ala) & tetrapeptide corsslinked tetrapeptide (A2pm->D-ala)) (middle of chain)  (extracellular space)
   Genes: WP_069567165.1 or WP_069567803.1

66. Murein polymerizing transglycosylase (MPTGex)
   2 Undecaprenyl-diphospho-N-acetylmuramoyl-(N-acetylglucosamine)-L-ala-D-glu-meso-2,6-diaminopimeloyl-D-ala-D-ala => 2 H+ + Two linked disacharide pentapeptide murein units (uncrosslinked, middle of chain) + 2 Undecaprenyl diphosphate  (extracellular space)
   Genes: WP_069572201.1

67. Murein crosslinking transpeptidase 1A:(A2pm->D-ala) (periplasm) (MCTP1Aex)
   Two linked disacharide pentapeptide murein units (uncrosslinked, middle of chain) => D-Alanine + Two disacharide linked murein units, pentapeptide crosslinked tetrapeptide (A2pm->D-ala) (middle of chain)  (extracellular space)
   Genes: WP_069572201.1

68. Murein D,D-carboxypeptidase (murein5px4p) (periplasm) (MDDCP1ex), EC 3.4.16.4
   H2O + Two disacharide linked murein units, pentapeptide crosslinked tetrapeptide (A2pm->D-ala) (middle of chain) => D-Alanine + Two disacharide linked murein units, tetrapeptide corsslinked tetrapeptide (A2pm->D-ala) (middle of chain)  (extracellular space)
   Genes: WP_069567165.1 or WP_069567803.1

69. Murein crosslinking transpeptidase 1B:(A2pm->A2pm) (periplasm) (MCTP1Bex)
   Two linked disacharide pentapeptide murein units (uncrosslinked, middle of chain) => D-Alanyl-D-alanine + Two disacharide linked murein units, pentapeptide corsslinked tripeptide (A2pm->A2pm) (middle of chain)  (extracellular space)
   Genes: WP_069572201.1

70. Murein D,D-carboxypeptidase (murein5p5p) (periplasm) (MDDCP3ex), EC 3.4.16.4
   H2O + Two linked disacharide pentapeptide murein units (uncrosslinked, middle of chain) => D-Alanine + Two linked disacharide pentapeptide and tetrapeptide murein units (uncrosslinked, middle of chain)  (extracellular space)
   Genes: WP_069567165.1 or WP_069567803.1

71. Murein D,D-carboxypeptidase (murein5p4p) (periplasm) (MDDCP4ex), EC 3.4.16.4
   H2O + Two linked disacharide pentapeptide and tetrapeptide murein units (uncrosslinked, middle of chain) => D-Alanine + Two linked disacharide tetrapeptide murein units (uncrosslinked, middle of chain)  (extracellular space)
   Genes: WP_069567165.1 or WP_069567803.1

72. Ethanolamine ammonia-lyase (ETHAAL), EC 4.3.1.7
   Ethanolamine => Acetaldehyde + Ammonium  (cytosol)

73. Fatty-acid-CoA ligase (decanoate transport via vectoral Co-A coupling) (FACOAL100t2pp)
   ATP [cytosol] + CoA [cytosol] + Decanoate (n-C10:0) [periplasm] + H+ [periplasm] => AMP [cytosol] + Decanoyl-CoA (n-C10:0CoA) [cytosol] + H+ [cytosol] + Diphosphate [cytosol]
   Genes: WP_069567111.1 or WP_069567141.1 or WP_069568073.1 or WP_069568671.1 or WP_069569072.1 or WP_069571236.1 or WP_069573059.1

74. Fatty-acid-CoA thioesterase (decanoate) (FACOAE100), EC 3.1.2.2
   Decanoyl-CoA (n-C10:0CoA) + H2O => CoA + Decanoate (n-C10:0) + H+  (cytosol)
   Genes: WP_069567626.1 or WP_069570814.1

75. Fatty-acid-CoA ligase (dodecanoate transport via vectoral Co-A coupling) (FACOAL120t2pp)
   ATP [cytosol] + CoA [cytosol] + Dodecanoate (n-C12:0) [periplasm] + H+ [periplasm] => AMP [cytosol] + Dodecanoyl-CoA (n-C12:0CoA) [cytosol] + H+ [cytosol] + Diphosphate [cytosol]
   Genes: WP_069567111.1 or WP_069567141.1 or WP_069568073.1 or WP_069568671.1 or WP_069569072.1 or WP_069571236.1 or WP_069573059.1

76. Fatty-acid-CoA thioesterase (dodecanoate) (FACOAE120), EC 3.1.2.2
   Dodecanoyl-CoA (n-C12:0CoA) + H2O => CoA + Dodecanoate (n-C12:0) + H+  (cytosol)
   Genes: WP_069567626.1 or WP_069570814.1

77. Fatty-acid-CoA ligase (tetradecanoate transport via vectoral Co-A coupling) (FACOAL140t2pp)
   ATP [cytosol] + CoA [cytosol] + H+ [periplasm] + Tetradecanoate (n-C14:0) [periplasm] => AMP [cytosol] + H+ [cytosol] + Diphosphate [cytosol] + Tetradecanoyl-CoA (n-C14:0CoA) [cytosol]
   Genes: WP_069567111.1 or WP_069567141.1 or WP_069568073.1 or WP_069568671.1 or WP_069569072.1 or WP_069571236.1 or WP_069573059.1

78. Fatty-acid-CoA thioesterase (tetradecanoate) (FACOAE140), EC 3.1.2.2
   H2O + Tetradecanoyl-CoA (n-C14:0CoA) => CoA + H+ + Tetradecanoate (n-C14:0)  (cytosol)
   Genes: WP_069567413.1 or WP_069567626.1 or WP_069570814.1

79. Fatty-acid-CoA ligase (tetradecenoate transport via vectoral Co-A coupling) (FACOAL141t2pp)
   ATP [cytosol] + CoA [cytosol] + H+ [periplasm] + Tetradecenoate (n-C14:1) [periplasm] => AMP [cytosol] + H+ [cytosol] + Diphosphate [cytosol] + Tetradecenoyl-CoA (n-C14:1CoA) [cytosol]
   Genes: WP_069567111.1 or WP_069567141.1 or WP_069568073.1 or WP_069568671.1 or WP_069569072.1 or WP_069571236.1 or WP_069573059.1

80. Fatty-acid-CoA thioesterase (tetradecenoate) (FACOAE141)
   H2O + Tetradecenoyl-CoA (n-C14:1CoA) => CoA + H+ + Tetradecenoate (n-C14:1)  (cytosol)
   Genes: WP_069567626.1 or WP_069570814.1

81. Fatty-acid-CoA ligase (hexadecanoate transport via vectoral Co-A coupling) (FACOAL160t2pp)
   ATP [cytosol] + CoA [cytosol] + H+ [periplasm] + Hexadecanoate (n-C16:0) [periplasm] => AMP [cytosol] + H+ [cytosol] + Palmitoyl-CoA (n-C16:0CoA) [cytosol] + Diphosphate [cytosol]
   Genes: WP_069567111.1 or WP_069567141.1 or WP_069568073.1 or WP_069568671.1 or WP_069569072.1 or WP_069571236.1 or WP_069573059.1

82. Fatty-acid-CoA thioesterase (hexadecanoate) (FACOAE160), EC 3.1.2.22
   H2O + Palmitoyl-CoA (n-C16:0CoA) => CoA + H+ + Hexadecanoate (n-C16:0)  (cytosol)
   Genes: WP_069567413.1 or WP_069567626.1 or WP_069570814.1

83. Fatty-acid-CoA ligase (hexadecenoate transport via vectoral Co-A coupling) (FACOAL161t2pp)
   ATP [cytosol] + CoA [cytosol] + H+ [periplasm] + Hexadecenoate (n-C16:1) [periplasm] => AMP [cytosol] + H+ [cytosol] + Hexadecenoyl-CoA (n-C16:1CoA) [cytosol] + Diphosphate [cytosol]
   Genes: WP_069567111.1 or WP_069567141.1 or WP_069568073.1 or WP_069568671.1 or WP_069569072.1 or WP_069571236.1 or WP_069573059.1

84. Fatty-acid-CoA thioesterase (hexadecenoate) (FACOAE161)
   H2O + Hexadecenoyl-CoA (n-C16:1CoA) => CoA + H+ + Hexadecenoate (n-C16:1)  (cytosol)
   Genes: WP_069567413.1 or WP_069567626.1 or WP_069570814.1

85. Fatty-acid-CoA ligase (octadecanoate transport via vectoral Co-A coupling) (FACOAL180t2pp)
   ATP [cytosol] + CoA [cytosol] + H+ [periplasm] + Octadecanoate (n-C18:0) [periplasm] => AMP [cytosol] + H+ [cytosol] + Diphosphate [cytosol] + Stearoyl-CoA (n-C18:0CoA) [cytosol]
   Genes: WP_069567111.1 or WP_069567141.1 or WP_069568073.1 or WP_069568671.1 or WP_069569072.1 or WP_069571236.1 or WP_069573059.1

86. Fatty-acid-CoA thioesterase (octadecanoate) (FACOAE180), EC 3.1.2.2
   H2O + Stearoyl-CoA (n-C18:0CoA) => CoA + H+ + Octadecanoate (n-C18:0)  (cytosol)
   Genes: WP_069567626.1 or WP_069570814.1

87. Fatty-acid-CoA ligase (octadecenoate transport via vectoral Co-A coupling) (FACOAL181t2pp)
   ATP [cytosol] + CoA [cytosol] + H+ [periplasm] + Octadecenoate (n-C18:1) [periplasm] => AMP [cytosol] + H+ [cytosol] + Octadecenoyl-CoA (n-C18:1CoA) [cytosol] + Diphosphate [cytosol]
   Genes: WP_069567111.1 or WP_069567141.1 or WP_069568073.1 or WP_069568671.1 or WP_069569072.1 or WP_069571236.1 or WP_069573059.1

88. Fatty-acid-CoA thioesterase (octadecenoate) (FACOAE181)
   H2O + Octadecenoyl-CoA (n-C18:1CoA) => CoA + H+ + Octadecenoate (n-C18:1)  (cytosol)
   Genes: WP_069567626.1 or WP_069570814.1

89. Fatty-acid-CoA ligase (hexanoate transport via vectoral Co-A coupling) (FACOAL60t2pp)
   ATP [cytosol] + CoA [cytosol] + H+ [periplasm] + Hexanoate (n-C6:0) [periplasm] => AMP [cytosol] + H+ [cytosol] + Hexanoyl-CoA (n-C6:0CoA) [cytosol] + Diphosphate [cytosol]
   Genes: WP_069567111.1 or WP_069567141.1 or WP_069568073.1 or WP_069568671.1 or WP_069569072.1 or WP_069571236.1 or WP_069573059.1

90. Fatty-acid-CoA thioesterase (hexanoate) (FACOAE60)
   H2O + Hexanoyl-CoA (n-C6:0CoA) => CoA + H+ + Hexanoate (n-C6:0)  (cytosol)
   Genes: WP_069567626.1 or WP_069570814.1

91. Fatty-acid-CoA ligase (octanoate transport via vectoral Co-A coupling) (FACOAL80t2pp)
   ATP [cytosol] + CoA [cytosol] + H+ [periplasm] + Octanoate (n-C8:0) [periplasm] => AMP [cytosol] + H+ [cytosol] + Octanoyl-CoA (n-C8:0CoA) [cytosol] + Diphosphate [cytosol]
   Genes: WP_069567111.1 or WP_069567141.1 or WP_069568073.1 or WP_069568671.1 or WP_069569072.1 or WP_069571236.1 or WP_069573059.1

92. Fatty-acid-CoA thioesterase (octanoate) (FACOAE80)
   H2O + Octanoyl-CoA (n-C8:0CoA) => CoA + H+ + Octanoate (n-C8:0)  (cytosol)
   Genes: WP_069567626.1 or WP_069570814.1

93. Glucosamine-1-phosphate N-acetyltransferase (G1PACT), EC 2.3.1.157
   Acetyl-CoA + D-Glucosamine 1-phosphate => N-Acetyl-D-glucosamine 1-phosphate + CoA + H+  (cytosol)
   Genes: WP_069570960.1 or WP_079145546.1

94. UDP-N-acetylglucosamine diphosphorylase (UAGDP), EC 2.7.7.23
   N-Acetyl-D-glucosamine 1-phosphate + H+ + UTP => Diphosphate + UDP-N-acetyl-D-glucosamine  (cytosol)
   Genes: WP_069570960.1 or WP_079145546.1

95. UDP-N-acetylglucosamine 1-carboxyvinyltransferase (UAGCVT), EC 2.5.1.7
   Phosphoenolpyruvate + UDP-N-acetyl-D-glucosamine => Phosphate + UDP-N-acetyl-3-O-(1-carboxyvinyl)-D-glucosamine  (cytosol)
   Genes: WP_069567489.1 or WP_069571396.1

96. UDP-N-acetylenolpyruvoylglucosamine reductase (UAPGR), EC 1.3.1.98
   H+ + NADPH + UDP-N-acetyl-3-O-(1-carboxyvinyl)-D-glucosamine => NADP+ + UDP-N-acetylmuramate  (cytosol)
   Genes: WP_069567057.1

97. UDP-N-acetylmuramoyl-L-alanine synthetase (UAMAS), EC 6.3.2.8
   L-Alanine + ATP + UDP-N-acetylmuramate => ADP + H+ + Phosphate + UDP-N-acetylmuramoyl-L-alanine  (cytosol)
   Genes: WP_069571355.1

98. UDP-N-acetylmuramoyl-L-alanyl-D-glutamate synthetase (UAMAGS), EC 6.3.2.9
   ATP + D-Glutamate + UDP-N-acetylmuramoyl-L-alanine => ADP + H+ + Phosphate + UDP-N-acetylmuramoyl-L-alanyl-D-glutamate  (cytosol)
   Genes: WP_079145645.1

99. UDP-N-acetylmuramoyl-L-alanyl-D-glutamyl-meso-2,6-diaminopimelate synthetase (UAAGDS), EC 6.3.2.13
   Meso-2,6-Diaminoheptanedioate + ATP + UDP-N-acetylmuramoyl-L-alanyl-D-glutamate => ADP + H+ + Phosphate + UDP-N-acetylmuramoyl-L-alanyl-D-gamma-glutamyl-meso-2,6-diaminopimelate  (cytosol)
   Genes: WP_069568179.1 or WP_069570450.1

100. Alpha-D-glucose cytidylyltransferase (G1PCTYT), EC 2.7.7.33
   CTP + D-Glucose 1-phosphate + H+ <=> Diphosphate + CDP-glucose  (cytosol)

101. CDP glucose 4 6 dehydratase (CDPGLC46DH), EC 4.2.1.45
   CDP-glucose => H2O + CDP-4-dehydro-6-deoxy-D-glucose  (cytosol)

102. CDP 4 dehydro 6 deoxyglucose reductase (CDP4D6DGLCRx)
   H+ + NADH + CDP-4-dehydro-6-deoxy-D-glucose => H2O + NAD+ + CDP-4-dehydro-3-6-dideoxy-D-glucose  (cytosol)

103. CDP abequose synthase (CDPABEQS)
   H+ + NADH + CDP-4-dehydro-3-6-dideoxy-D-glucose => NAD+ + CDP-abequose  (cytosol)

104. Abequosyl transferase (UDCPAT)
   CDP-abequose + Undecaprenyl diphosphate galactose-rhamnose-mannose => CDP + H+ + Undecaprenyl diphosphate galactose-rhamnose-mannose-abequose  (cytosol)

105. O-antigen Acetyl-Transferase (OACT)
   Acetyl-CoA + Undecaprenyl diphosphate galactose-rhamnose-mannose-abequose => CoA + Undecaprenyl diphosphate galactose-rhamnose-mannose-abequose-acetyl  (cytosol)

106. Glucose-1-phosphate thymidylyltransferase (G1PTT), EC 2.7.7.24
   DTTP + D-Glucose 1-phosphate + H+ => DTDPglucose + Diphosphate  (cytosol)

107. DTDPglucose 4,6-dehydratase (TDPGDH), EC 4.2.1.46
   DTDPglucose => DTDP-4-dehydro-6-deoxy-D-glucose + H2O  (cytosol)
   Genes: WP_069568339.1 or WP_069568933.1

108. DTDP-4-dehydrorhamnose 3,5-epimerase (TDPDRE), EC 5.1.3.13
   DTDP-4-dehydro-6-deoxy-D-glucose => DTDP-4-dehydro-6-deoxy-L-mannose  (cytosol)
   Genes: WP_069568944.1

109. DTDP-4-dehydrorhamnose reductase (TDPDRR), EC 1.1.1.133
   DTDP-4-dehydro-6-deoxy-L-mannose + H+ + NADPH => DTDP-L-rhamnose + NADP+  (cytosol)
   Genes: WP_069569839.1

110. Rhamnosyl transferase (UDCPRT)
   DTDP-L-rhamnose + Undecaprenyl diphosphate galactose => DTDP + H+ + Undecaprenyl diphosphate galactose-rhamnose  (cytosol)

111. Mannosyl transferase (UDCPMT)
   GDP-D-mannose + Undecaprenyl diphosphate galactose-rhamnose => GDP + H+ + Undecaprenyl diphosphate galactose-rhamnose-mannose  (cytosol)

112. UTP-glucose-1-phosphate uridylyltransferase (irreversible) (GALUi), EC 2.7.7.9
   D-Glucose 1-phosphate + H+ + UTP => Diphosphate + UDPglucose  (cytosol)
   Genes: WP_069567240.1 or WP_069568932.1

113. UDPglucose 6-dehydrogenase (UDPGD), EC 1.1.1.22
   H2O + 2 NAD+ + UDPglucose => 3 H+ + 2 NADH + UDP-D-glucuronate  (cytosol)
   Genes: WP_069567105.1 or WP_069567410.1

114. Glutamine-fructose-6-phosphate transaminase (GF6PTA), EC 2.6.1.16
   D-Fructose 6-phosphate + L-Glutamine => D-Glucosamine 6-phosphate + L-Glutamate  (cytosol)
   Genes: WP_069567083.1 or WP_069567618.1 or WP_069570990.1

115. Phosphoglucosamine mutase (PGAMT), EC 5.4.2.10
   D-Glucosamine 1-phosphate <=> D-Glucosamine 6-phosphate  (cytosol)

116. Glutamate racemase (GLUR), EC 5.1.1.3
   D-Glutamate <=> L-Glutamate  (cytosol)
   Genes: WP_069573658.1

117. Murein D,D-carboxypeptidase (murein5p3p) (periplasm) (MDDCP5ex), EC 3.4.16.4
   H2O + Two linked disacharide pentapeptide and tripeptide murein units (uncrosslinked, middle of chain) => D-Alanine + Two linked disacharide tetrapeptide and tripeptide murein units (uncrosslinked, middle of chain)  (extracellular space)
   Genes: WP_069567165.1 or WP_069567803.1

118. Myo-inositol 1-phosphatase (MI1PP), EC 3.1.3.25
   H2O + 1D-myo-Inositol 1-phosphate => Myo-Inositol + Phosphate  (cytosol)
   Genes: WP_069571509.1 or WP_069572067.1 or WP_079145948.1

119. Undecaprenyl-diphosphatase (UDCPDP)
   H2O + Undecaprenyl diphosphate => H+ + Phosphate + Undecaprenyl phosphate  (cytosol)
   Genes: WP_069570550.1 or WP_069571835.1 or WP_069572607.1

120. Undecaprenol-phosphate galactosephosphotransferase (UDCPGT)
   2 H+ + Undecaprenyl phosphate + UDPgalactose => UMP + Undecaprenyl diphosphate galactose  (cytosol)

121. GDP-mannose phyrophosphatase (GDPMNP), EC 3.6.1.21
   GDP-D-mannose + H2O => GMP + 2 H+ + D-Mannose 1-phosphate  (cytosol)

122. Mannose-1-phosphate guanylyltransferase (GDP) (MAN1PT2), EC 2.7.7.22
   GDP + H+ + D-Mannose 1-phosphate => GDP-D-mannose + Phosphate  (cytosol)
   Genes: WP_069567422.1